Protein homeostasis > ubiquitin-proteasome system > N-degron pathways > Ac/N-degron pathway > Doa10 E3 ubiquitin ligase complex
Tarenaya hassleriana, MapMan bin assignment (PLAZA 5.0)

Identifier: 19.2.1.1.1
Parent bin: Protein homeostasis > ubiquitin-proteasome system > N-degron pathways > Ac/N-degron pathway
Child terms with annotated genes: Protein homeostasis > ubiquitin-proteasome system > N-degron pathways > Ac/N-degron pathway > Doa10 E3 ubiquitin ligase complex > E3 ubiquitin ligase component Doa10 (2); Protein homeostasis > ubiquitin-proteasome system > N-degron pathways > Ac/N-degron pathway > Doa10 E3 ubiquitin ligase complex > E2 ubiquitin-conjugating component Ubc32 (2); Protein homeostasis > ubiquitin-proteasome system > N-degron pathways > Ac/N-degron pathway > Doa10 E3 ubiquitin ligase complex > E2 ubiquitin-conjugating component Ubc33/34 (2)

Protein homeostasis > ubiquitin-proteasome system > N-degron pathways > Ac/N-degron pathway > Doa10 E3 ubiquitin ligase complex > E3 ubiquitin ligase component Doa10 (2):
- THA.LOC104807837
- THA.LOC104827264

Protein homeostasis > ubiquitin-proteasome system > N-degron pathways > Ac/N-degron pathway > Doa10 E3 ubiquitin ligase complex > E2 ubiquitin-conjugating component Ubc32 (2):
THA.LOC104818887, THA.LOC104820301

Protein homeostasis > ubiquitin-proteasome system > N-degron pathways > Ac/N-degron pathway > Doa10 E3 ubiquitin ligase complex > E2 ubiquitin-conjugating component Ubc33/34 (2):
THA.LOC104812276 THA.LOC104813967
